One subsystem of EMBL GEMs Vibrio sonorensis CAIM 1076, a genome-scale metabolic model of Vibrio sonorensis CAIM 1076: 3 reactions and 5 genes.
The model file names no subsystems; reactions are grouped by the subsystem or pathway that their identifiers have in BiGG, VMH, KEGG or MetaCyc, so a group may be only a fragment of its pathway.

1. Alcohol dehydrogenase  glycerol  NADP, EC 1.1.1.72
   D-Glyceraldehyde + H+ + Nicotinamide adenine dinucleotide phosphate - reduced => Glycerol + Nicotinamide adenine dinucleotide phosphate  (cytosol)
   Genes: WP_070968946.1 or WP_070972317.1

2. Dihydroxyacetone kinase, EC 2.7.1.29
   ATP + Dihydroxyacetone => ADP + Dihydroxyacetone phosphate + H+  (cytosol)
   Genes: WP_070963998.1 or WP_070964009.1

3. D-Glyceraldehyde dehydrogenase, EC 1.2.1.3
   D-Glyceraldehyde + H2O + Nicotinamide adenine dinucleotide => (R)-Glycerate + 2 H+ + Nicotinamide adenine dinucleotide - reduced  (cytosol)
   Genes: WP_070971467.1

Subsystem: Glycerolipid metabolism